Organism: Trypanosoma rangeli SC58. Proteins placed by automatic annotation (unreviewed entries).

Sub-pathway: succinate from succinyl-CoA (ligase route)
Step 1 of 1: succinate--CoA ligase (ADP-forming) (EC 6.2.1.5). Genes: TRSC58_02001 (A0A061J5X0)
  succinate + ATP + CoA = succinyl-CoA + ADP + phosphate [RHEA:17661]

Sub-pathway: fumarate from succinate (eukaryal route)
Step 1 of 1: succinate dehydrogenase (EC 1.3.5.1). Genes: TRSC58_04856 (A0A061IXQ6)
  a quinone + succinate = fumarate + a quinol [RHEA:40523]

Not placed at a step:
Other members. Genes: TRSC58_06968 (A0A061ITQ9)

Pathway: tricarboxylic acid cycle (carbohydrate metabolism) in Trypanosoma rangeli SC58.
